A KEGG organism pathway
Organism: Cyprinus carpio (common carp) (Eukaryotes > Animals > Fishes > Cypriniformes)
Derived from the reference map by orthology, which does not show that the pathway is active here.

Reactions
* Succinate + Quinone => Fumarate + Hydroquinone. Quinone + Succinate <=> Hydroquinone + Fumarate (R02164, EC 1.3.5.1). Catalysed by succinate dehydrogenase (ubiquinone) flavoprotein subunit: 109111237, 122148785; succinate dehydrogenase (ubiquinone) iron-sulfur subunit: 109098216, 109101480, 122135089; succinate dehydrogenase (ubiquinone) cytochrome b560 subunit: 109074263, sdhc (109111213); succinate dehydrogenase (ubiquinone) membrane anchor subunit: 109058506, sdhdb (109103191).
* Ubiquinone + NADH + H+ => Ubiquinol + NAD+. Ubiquinone + NADH + H+ + 4 H+ <=> Ubiquinol + NAD+ + 4 H+ (R11945, EC 7.1.1.2). Catalysed by NADH-ubiquinone oxidoreductase chain 1: ND1 (807764); NADH-ubiquinone oxidoreductase chain 2: ND2 (807766); NADH-ubiquinone oxidoreductase chain 3: ND3 (807771); NADH-ubiquinone oxidoreductase chain 4: ND4 (807770); NADH-ubiquinone oxidoreductase chain 4L: ND4L (807768); NADH-ubiquinone oxidoreductase chain 5: ND5 (807769); NADH-ubiquinone oxidoreductase chain 6: ND6 (807762); NADH dehydrogenase (ubiquinone) Fe-S protein 1: ndufs1 (109069339), 109102648; NADH dehydrogenase (ubiquinone) Fe-S protein 2: 109094373, 122137928; NADH dehydrogenase (ubiquinone) Fe-S protein 3: ndufs3 (109096432), 109096916; NADH dehydrogenase (ubiquinone) Fe-S protein 7: 109063297; NADH dehydrogenase (ubiquinone) Fe-S protein 8: ndufs8a (122135922), 122145557; NADH dehydrogenase (ubiquinone) flavoprotein 1: ndufv1 (109102871), 109108713; NADH dehydrogenase (ubiquinone) flavoprotein 2: 109062930, 109109082.
* Ubiquinone + Succinate <=> Ubiquinol + Fumarate (R13223, EC 1.3.5.1). Catalysed by succinate dehydrogenase (ubiquinone) flavoprotein subunit: 109111237, 122148785; succinate dehydrogenase (ubiquinone) iron-sulfur subunit: 109098216, 109101480, 122135089.

Other genes on the map
* atp5mea (109045242): ATP synthase membrane subunit ea [K02129]
* 109045896: NADH dehydrogenase (ubiquinone) 1 alpha subcomplex subunit 7 [K03951]
* 109045953: F-type H+-transporting ATPase subunit alpha [K02132]
* 109047364: V-type H+-transporting ATPase 16kDa proteolipid subunit [K02155]
* 109047776: F-type H+-transporting ATPase subunit f [K02130]
* 109048058: V-type H+-transporting ATPase S1 subunit [K03662]
* 109048145: F-type H+-transporting ATPase subunit d [K02138]
* 109048263: cytochrome c oxidase subunit 7c [K02272]
* cox7c (109048279): cytochrome c oxidase subunit 7c [K02272]
* 109049624: cytochrome b-c1 complex subunit 2, mitochondrial-like isoform X1 [K00415]
* 109049625: cytochrome b-c1 complex subunit 2, mitochondrial-like [K00415]
* 109049772: cytochrome c oxidase subunit 4 [K02263]
* 109049788: V-type proton ATPase catalytic subunit A-like [K02145; EC 7.1.2.2]
* 109050013: cytochrome c oxidase subunit 5a [K02264]
* 109050023: V-type H+-transporting ATPase 16kDa proteolipid subunit [K02155]
* 109050025: V-type H+-transporting ATPase 16kDa proteolipid subunit [K02155]
* 109050331: cytochrome c oxidase subunit 5a [K02264]
* 109050344: F-type H+-transporting ATPase subunit c [K02128]
* 109050389: V-type H+-transporting ATPase subunit a [K02154]
* 109050599: cytochrome c oxidase subunit 8 [K02273]
* 109050640: NADH dehydrogenase (ubiquinone) 1 alpha subcomplex subunit 9 [K03953]
* 109050646: NADH dehydrogenase (ubiquinone) 1 alpha subcomplex subunit 9 [K03953]
* 109050708: NADH dehydrogenase (ubiquinone) 1 beta subcomplex subunit 2 [K03958]
* atp5pf (109051035): ATP synthase-coupling factor 6, mitochondrial [K02131]
* 109051249: cytochrome c oxidase subunit 5a [K02264]
* 109051579: NADH dehydrogenase (ubiquinone) 1 alpha subcomplex subunit 4 [K03948]
* 109051615: V-type H+-transporting ATPase subunit d [K02146]
* 109051617: V-type H+-transporting ATPase subunit d [K02146]
* 109051833: NADH dehydrogenase (ubiquinone) 1 subunit C2 [K03968]
* cox17 (109052443): cytochrome c oxidase copper chaperone-like [K02260]
* 109052498: NADH dehydrogenase (ubiquinone) 1 alpha subcomplex subunit 7 [K03951]
* 109052721: ubiquinol-cytochrome c reductase subunit 7 [K00417]
* 109052756: inorganic pyrophosphatase-like [K01507; EC 3.6.1.1]
* uqcrc2b (109053982): cytochrome b-c1 complex subunit 2, mitochondrial [K00415]
* atp6ap1b (109053989): V-type H+-transporting ATPase S1 subunit [K03662]
* 109054327: NADH dehydrogenase (ubiquinone) 1 beta subcomplex subunit 3 [K03959]
* 109055457: cytochrome c oxidase subunit 6b [K02267]
* 109055749: NADH dehydrogenase (ubiquinone) 1 alpha subcomplex subunit 2 [K03946]
* 109055824: V-type H+-transporting ATPase subunit a [K02154]
* 109056272: NADH dehydrogenase (ubiquinone) 1 alpha subcomplex subunit 13 [K11353]
* 109056350: cytochrome c oxidase subunit 7a [K02270]
* 109056538: NADH dehydrogenase (ubiquinone) 1 alpha subcomplex subunit 11 [K03956]
* cox6b2 (109056670): cytochrome c oxidase subunit 6b [K02267]
* 109056676: cytochrome c oxidase subunit 6b [K02267]
* uqcrq (109056753): ubiquinol-cytochrome c reductase subunit 8 [K00418]
* 109057503: NADH dehydrogenase (ubiquinone) 1 beta subcomplex subunit 5 [K03961]
* ndufb5 (109057504): NADH dehydrogenase (ubiquinone) 1 beta subcomplex subunit 5 [K03961]
* 109057989: ubiquinol-cytochrome c reductase subunit 9 [K00419]
* atp6v1a (109058575): V-type proton ATPase catalytic subunit A [K02145; EC 7.1.2.2]
* 109059279: NADH dehydrogenase (ubiquinone) 1 beta subcomplex subunit 11 [K11351]
* ndufb11 (109059282): NADH dehydrogenase [ubiquinone] 1 beta subcomplex subunit 11, mitochondrial [K11351]
* atp6v0ca (109059433): ATPase H+ transporting V0 subunit ca [K02155]
* atp6v1e1b (109059475): V-type proton ATPase subunit E 1 [K02150]
* atp6v0a1a (109059651): V-type proton ATPase 116 kDa subunit a isoform X1 [K02154]
* 109059786: NADH dehydrogenase (ubiquinone) 1 alpha subcomplex subunit 4 [K03948]
* 109060056: ubiquinol-cytochrome c reductase subunit 6 [K00416]
* 109060060: ubiquinol-cytochrome c reductase subunit 6 [K00416]
* 109060602: cytochrome c oxidase subunit 6a [K02266]
* atp6v1aa (109060706): ATPase H+ transporting V1 subunit Aa [K02145; EC 7.1.2.2]
* 109060717: cytochrome c oxidase subunit 6a [K02266]
* 109060914: cytochrome b-c1 complex subunit 1, mitochondrial-like [K00414]
* 109060962: cytochrome c oxidase subunit 7a [K02270]
* 109061183: NADH dehydrogenase (ubiquinone) 1 beta subcomplex subunit 10 [K03966]
* ndufb10 (109061194): NADH dehydrogenase [ubiquinone] 1 beta subcomplex subunit 10 isoform X1 [K03966]
* atp6v0a2a (109061554): V-type H+-transporting ATPase subunit a [K02154]
* 109061555: V-type H+-transporting ATPase subunit a [K02154]
* 109062392: NADH dehydrogenase (ubiquinone) 1 alpha subcomplex subunit 4 [K03948]
* 109062401: NADH dehydrogenase (ubiquinone) 1 alpha subcomplex subunit 4 [K03948]
* 109062523: NADH dehydrogenase (ubiquinone) 1 alpha subcomplex subunit 10 [K03954]
* 109062526: NADH dehydrogenase (ubiquinone) 1 alpha subcomplex subunit 10 [K03954]
* 109063577: NADH dehydrogenase (ubiquinone) 1 subunit C1 [K03967]
* tcirg1a (109063712): V-type proton ATPase 116 kDa subunit a3 isoform X1 [K02154]
* ndufb7 (109063843): NADH dehydrogenase [ubiquinone] 1 beta subcomplex subunit 7 [K03963]
* 109063844: NADH dehydrogenase (ubiquinone) 1 beta subcomplex subunit 7 [K03963]
* 109064536: NADH dehydrogenase (ubiquinone) 1 alpha/beta subcomplex 1, acyl-carrier protein [K03955]
* 109064546: V-type H+-transporting ATPase subunit E [K02150]
* 109064747: cytochrome c oxidase subunit 5b [K02265]
* 109064793: NADH dehydrogenase (ubiquinone) 1 subunit C2 [K03968]
* 109065230: NADH dehydrogenase (ubiquinone) 1 alpha subcomplex subunit 8 [K03952]
* 109065400: cytochrome c oxidase subunit 5b [K02265]
* 109065596: cytochrome c oxidase subunit 5b [K02265]
* 109065813: V-type H+-transporting ATPase subunit E [K02150]
* 109066113: inorganic pyrophosphatase-like [K01507; EC 3.6.1.1]
* 109066524: cytochrome c oxidase subunit 6c [K02268]
* ndufab1a (109066849): NADH dehydrogenase (ubiquinone) 1 alpha/beta subcomplex 1, acyl-carrier protein [K03955]
* 109067511: cytochrome c oxidase assembly protein COX15 homolog isoform X1 [K02259; EC 1.17.99.9]
* 109067615: V-type H+-transporting ATPase subunit F [K02151]
* 109068611: cytochrome c oxidase subunit 8 [K02273]
* 109069439: V-type H+-transporting ATPase subunit e [K02153]
* atp5b (109070342): ATP synthase subunit beta, mitochondrial [K02133; EC 7.1.2.2]
* atp5f1b (109070384): ATP synthase subunit beta, mitochondrial [K02133; EC 7.1.2.2]
* atp5mf (109070848): ATP synthase subunit f, mitochondrial [K02130]
* 109071101: V-type H+-transporting ATPase subunit B [K02147]
* uqcr10 (109071875): ubiquinol-cytochrome c reductase subunit 9 [K00419]
* 109072128: F-type H+-transporting ATPase subunit alpha [K02132]
* 109073969: F-type H+-transporting ATPase subunit c [K02128]
* 109073976: F-type H+-transporting ATPase subunit c [K02128]
* atp6v0a1b (109074845): V-type proton ATPase 116 kDa subunit a isoform X1 [K02154]
* ndufa11 (109075420): NADH dehydrogenase [ubiquinone] 1 alpha subcomplex subunit 11 [K03956]
* 109076033: NADH dehydrogenase (ubiquinone) 1 alpha subcomplex subunit 5 [K03949]
* 109077242: NADH dehydrogenase (ubiquinone) 1 alpha subcomplex subunit 5 [K03949]
* 109078118: cytochrome c oxidase subunit 7a [K02270]
* cox4i2 (109078480): cytochrome c oxidase subunit 4 [K02263]
* 109078716: F-type H+-transporting ATPase subunit e [K02129]
* ndufa8 (109079165): NADH dehydrogenase [ubiquinone] 1 alpha subcomplex subunit 8 [K03952]
* 109079388: cytochrome c oxidase subunit 8 [K02273]
* ndufa6 (109079876): NADH dehydrogenase [ubiquinone] 1 alpha subcomplex subunit 6 [K03950]
* ppa2 (109080025): inorganic pyrophosphatase 2, mitochondrial [K01507; EC 3.6.1.1]
* 109080226: V-type H+-transporting ATPase subunit B [K02147]
* 109081799: F-type H+-transporting ATPase subunit g [K02140]
* si:ch73-173p19.2 (109081818): V-type proton ATPase 116 kDa subunit a1 [K02154]
* 109082415: F-type H+-transporting ATPase subunit epsilon [K02135]
* 109083052: NADH dehydrogenase (ubiquinone) Fe-S protein 4 [K03937]
* 109084047: inorganic pyrophosphatase-like [K01507; EC 3.6.1.1]
* 109084701: V-type H+-transporting ATPase subunit e [K02153]
* 109084709: V-type H+-transporting ATPase subunit e [K02153]
* 109085541: F-type H+-transporting ATPase subunit d [K02138]
* atp6ap1a (109085863): ATPase H+ transporting accessory protein 1a [K03662]
* cox7b (109086734): cytochrome c oxidase subunit 7b [K02271]
* 109086739: cytochrome c oxidase subunit 7b [K02271]
* 109087038: F-type H+-transporting ATPase subunit b [K02127]
* ndufs4 (109087118): NADH dehydrogenase (ubiquinone) Fe-S protein 4 [K03937]
* 109088192: cytochrome c oxidase subunit 4 [K02263]
* 109088299: V-type H+-transporting ATPase subunit G [K02152]
* lhpp (109088419): LOW QUALITY PROTEIN: phospholysine phosphohistidine inorganic pyrophosphate phosphatase-like [K11725; EC 3.6.1.1, 3.1.3.-]
* ndufb4 (109088612): NADH dehydrogenase [ubiquinone] 1 beta subcomplex subunit 4 [K03960]
* 109089166: V-type H+-transporting ATPase subunit e [K02153]
* 109089329: F-type H+-transporting ATPase subunit c [K02128]
* 109089350: F-type H+-transporting ATPase subunit c [K02128]
* 109089969: V-type proton ATPase catalytic subunit A-like [K02145; EC 7.1.2.2]
* cox10 (109090003): protoheme IX farnesyltransferase, mitochondrial-like [K02257; EC 2.5.1.141]
* 109090130: V-type H+-transporting ATPase subunit G [K02152]
* 109090292: V-type H+-transporting ATPase subunit a [K02154]
* 109090371: protoheme IX farnesyltransferase, mitochondrial-like [K02257; EC 2.5.1.141]
* atp5mg (109090527): ATP synthase subunit g, mitochondrial [K02140]
* 109091161: ubiquinol-cytochrome c reductase cytochrome c1 subunit [K00413]
* 109091601: F-type H+-transporting ATPase subunit epsilon [K02135]
* atp5f1d (109091626): F-type H+-transporting ATPase subunit delta [K02134]
* 109091628: F-type H+-transporting ATPase subunit delta [K02134]
* 109091661: ubiquinol-cytochrome c reductase cytochrome c1 subunit [K00413]
* 109091723: cytochrome c oxidase subunit 7a [K02270]
* ndufb8 (109092980): NADH dehydrogenase [ubiquinone] 1 beta subcomplex subunit 8, mitochondrial [K03964]
* 109093641: cytochrome c oxidase subunit 5b [K02265]
* 109094177: NADH dehydrogenase (ubiquinone) flavoprotein 3 [K03944]
* 109095184: NADH dehydrogenase (ubiquinone) flavoprotein 3 [K03944]
* 109095483: cytochrome c oxidase subunit 7a [K02270]
* 109095910: NADH dehydrogenase (ubiquinone) 1 beta subcomplex subunit 4 [K03960]
* 109095990: F-type H+-transporting ATPase subunit O [K02137]
* ndufb6 (109096704): NADH dehydrogenase [ubiquinone] 1 beta subcomplex subunit 6 [K03962]
* 109096780: cytochrome c oxidase copper chaperone-like [K02260]
* 109096800: F-type H+-transporting ATPase subunit O [K02137]
* uqcrb (109097056): ubiquinol-cytochrome c reductase subunit 7 [K00417]
* 109097909: NADH dehydrogenase (ubiquinone) 1 beta subcomplex subunit 9 [K03965]
* 109098663: NADH dehydrogenase (ubiquinone) 1 alpha subcomplex subunit 4 [K03948]
* 109100783: V-type H+-transporting ATPase subunit a [K02154]
* ppa1b (109100813): inorganic pyrophosphatase [K01507; EC 3.6.1.1]
* 109101035: cytochrome c oxidase assembly protein COX15 homolog [K02259; EC 1.17.99.9]
* 109102961: NADH dehydrogenase (ubiquinone) 1 alpha subcomplex subunit 1 [K03945]
* 109102998: NADH dehydrogenase (ubiquinone) 1 subunit C1 [K03967]
* atp6v1h (109103215): V-type proton ATPase subunit H isoform X1 [K02144]
* 109103291: V-type H+-transporting ATPase subunit H [K02144]
* cox7a1 (109103333): cytochrome c oxidase subunit 7a [K02270]
* 109104187: V-type H+-transporting ATPase subunit F [K02151]
* 109105237: V-type H+-transporting ATPase subunit a [K02154]
* 109105500: V-type H+-transporting ATPase subunit C [K02148]
* 109105774: ubiquinol-cytochrome c reductase subunit 10 [K00420]
* 109105856: V-type H+-transporting ATPase subunit C [K02148]
* 109105861: V-type H+-transporting ATPase subunit C [K02148]
* ndufb2 (109105908): NADH dehydrogenase [ubiquinone] 1 beta subcomplex subunit 2, mitochondrial [K03958]
* 109106427: cytochrome b-c1 complex subunit 1, mitochondrial-like [K00414]
* 109106958: V-type H+-transporting ATPase subunit E [K02150]
* 109107342: cytochrome c oxidase subunit 6c [K02268]
* atp6v1c2 (109107691): V-type proton ATPase subunit C 1-A [K02148]
* 109108779: NADH dehydrogenase (ubiquinone) 1 alpha subcomplex subunit 1 [K03945]
* 109108787: NADH dehydrogenase (ubiquinone) 1 alpha subcomplex subunit 12 [K11352]
* 109108788: NADH dehydrogenase (ubiquinone) 1 alpha subcomplex subunit 12 [K11352]
* atp6v1d (109109844): V-type proton ATPase subunit D [K02149]
* atp5f1c (109109860): ATP synthase subunit gamma, mitochondrial isoform X1 [K02136]
* 109109877: cytochrome c oxidase subunit 6a [K02266]
* 109109889: cytochrome c oxidase subunit 6a [K02266]
* 109110184: cytochrome c oxidase subunit 8 [K02273]
* 109110201: cytochrome c oxidase subunit 5b [K02265]
* 109110416: F-type H+-transporting ATPase subunit gamma [K02136]
* ndufs6 (109111120): NADH dehydrogenase [ubiquinone] iron-sulfur protein 6, mitochondrial [K03939]
* ndufs5 (109111635): NADH dehydrogenase [ubiquinone] iron-sulfur protein 5 [K03938]
* 109111639: NADH dehydrogenase (ubiquinone) Fe-S protein 5 [K03938]
* 109111640: V-type H+-transporting ATPase 21kDa proteolipid subunit [K03661]
* 109112062: cytochrome c oxidase subunit 7a [K02270]
* 109112241: cytochrome c [K08738]
* 109113032: NADH dehydrogenase (ubiquinone) 1 alpha/beta subcomplex 1, acyl-carrier protein [K03955]
* 109113165: cytochrome c oxidase subunit 7a [K02270]
* 109113806: V-type H+-transporting ATPase 21kDa proteolipid subunit [K03661]
* atp5pb (122134056): ATP synthase F(0) complex subunit B1, mitochondrial [K02127]
* 122134544: V-type H+-transporting ATPase subunit B [K02147]
* ndufa2 (122134707): NADH dehydrogenase [ubiquinone] 1 alpha subcomplex subunit 2 [K03946]
* 122135425: cytochrome c oxidase subunit 6b [K02267]
* 122137643: cytochrome c [K08738]
* uqcrfs1 (122137992): ubiquinol-cytochrome c reductase iron-sulfur subunit [K00411; EC 7.1.1.8]
* 122139167: NADH dehydrogenase (ubiquinone) 1 alpha subcomplex subunit 4 [K03948]
* cox11 (122139245): cytochrome c oxidase assembly protein subunit 11 [K02258]
* 122139250: NADH dehydrogenase (ubiquinone) 1 alpha/beta subcomplex 1, acyl-carrier protein [K03955]
* 122140056: V-type H+-transporting ATPase subunit C [K02148]
* 122140456: ubiquinol-cytochrome c reductase iron-sulfur subunit [K00411; EC 7.1.1.8]
* 122142214: cytochrome c oxidase subunit 4 [K02263]
* ndufa4l2a (122144328): NADH dehydrogenase [ubiquinone] 1 alpha subcomplex subunit 4-like 2 [K03948]
* 122144352: F-type H+-transporting ATPase subunit c [K02128]
* 122144451: NADH dehydrogenase (ubiquinone) 1 beta subcomplex subunit 9 [K03965]
* 122144481: NADH dehydrogenase (ubiquinone) 1 subunit C1 [K03967]
* 122144530: ubiquinol-cytochrome c reductase iron-sulfur subunit [K00411; EC 7.1.1.8]
* 122145272: cytochrome c [K08738]
* 122146961: ubiquinol-cytochrome c reductase core subunit 2 [K00415]
* 122148604: ubiquinol-cytochrome c reductase iron-sulfur subunit [K00411; EC 7.1.1.8]
* 122148743: NADH dehydrogenase (ubiquinone) 1 beta subcomplex subunit 9 [K03965]
* 122148744: NADH dehydrogenase (ubiquinone) 1 beta subcomplex subunit 9 [K03965]
* ATP8 (807760): ATP synthase F0 subunit 8 [K02125]
* CYTB (807761): cytochrome b [K00412]
* ATP6 (807763): ATP synthase F0 subunit 6 [K02126]
* COX1 (807765): cytochrome c oxidase subunit I [K02256; EC 7.1.1.9]
* COX3 (807767): cytochrome c oxidase subunit III [K02262]
* COX2 (807772): cytochrome c oxidase subunit II [K02261]

Compounds on the reference map, across all species
H2O; ATP; NAD+; NADH; Oxygen; ADP; Orthophosphate; Diphosphate; Succinate; H+; Fumarate; Triphosphate

Name of this pathway: Oxidative phosphorylation - Cyprinus carpio (common carp)
KEGG pathway ccar00190
Class: Metabolism > Energy metabolism

Modules complete in this genome
* NADH:ubiquinone oxidoreductase, mitochondria (M00142)
* NADH dehydrogenase (ubiquinone) Fe-S protein/flavoprotein complex, mitochondria (M00143)
* Succinate dehydrogenase (ubiquinone) (M00148)
* Cytochrome bc1 complex respiratory unit (M00151)
* Cytochrome bc1 complex (M00152)
* Cytochrome c oxidase (M00154)
* F-type ATPase, eukaryotes (M00158)
* V-type ATPase, eukaryotes (M00160)
